# Wdr6
Organism: Mus musculus (translated from human by orthology)
Identifier: Q99ME2
Protein name: tRNA (34-2'-O)-methyltransferase regulator WDR6

Regulation collected from pathway and interaction resources:
- Nr1i2 (Nuclear receptor subfamily 1 group I member 2) induces transcription of Wdr6 [HTRI, HTRIdb, DoRothEA confidence D; PMID 19129222]
- Binding partners, no direction known: Cdc42ep4 [HPRD, SPIKE; PMID 16189514]; G2e3 [HPRD, SPIKE; PMID 16189514]; Ptpn3 [HuRI, IntAct; PMID 25416956, 32296183]